Organism: Labedaea rhizosphaerae. Proteins placed by automatic annotation (unreviewed entries).

Member: glycerol-3-phosphate dehydrogenase [NAD(P)(+)] (EC 1.1.1.94); glycerol-3-phosphate dehydrogenase (NAD(+)) (EC 1.1.1.8). Genes: gpsA (EV186_103455, A0A4R6SBY7)
  sn-glycerol 3-phosphate + NAD(+) = dihydroxyacetone phosphate + NADH + H(+) [RHEA:11092]
  sn-glycerol 3-phosphate + NADP(+) = dihydroxyacetone phosphate + NADPH + H(+) [RHEA:11096]

Pathway: glycerophospholipid metabolism (membrane lipid metabolism) in Labedaea rhizosphaerae.
